Folate biosynthesis - Pseudomonas glycinae
KEGG pathway pgy00790
Organism: Pseudomonas glycinae (Prokaryotes > Bacteria > other Gammaproteobacteria > Pseudomonas)
Projected from a reference pathway through KEGG orthologs, so not all of it need apply to this organism.
Class: Metabolism > Metabolism of cofactors and vitamins

[Tetrahydrofolate biosynthesis, GTP => THF (module M00126, complete in this genome)]
(1) GTP => Formamidopyrimidine nucleoside triphosphate. GTP + H2O <=> Formamidopyrimidine nucleoside triphosphate (R00428, EC 3.5.4.16). Catalysed by GTP cyclohydrolase IA: folE (AWU82_01530), folE (AWU82_19410); GTP cyclohydrolase IB: AWU82_06655.
(2) Formamidopyrimidine nucleoside triphosphate => 2,5-Diaminopyrimidine nucleoside triphosphate. Formamidopyrimidine nucleoside triphosphate + H2O <=> 2,5-Diaminopyrimidine nucleoside triphosphate + Formate (R05046, EC 3.5.4.16). Catalysed by GTP cyclohydrolase IA: folE; GTP cyclohydrolase IB: AWU82_06655.
(3) 2,5-Diaminopyrimidine nucleoside triphosphate <=> 2,5-Diamino-6-(5'-triphosphoryl-3',4'-trihydroxy-2'-oxopentyl)-amino-4-oxopyrimidine (R05048, EC 3.5.4.16). Catalysed by GTP cyclohydrolase IA: folE; GTP cyclohydrolase IB: AWU82_06655.
(4) 2,5-Diamino-6-(5'-triphosphoryl-3',4'-trihydroxy-2'-oxopentyl)-amino-4-oxopyrimidine => 7,8-Dihydroneopterin 3'-triphosphate. 7,8-Dihydroneopterin 3'-triphosphate + H2O <=> 2,5-Diamino-6-(5'-triphosphoryl-3',4'-trihydroxy-2'-oxopentyl)-amino-4-oxopyrimidine (R04639, EC 3.5.4.16). Catalysed by GTP cyclohydrolase IA: folE; GTP cyclohydrolase IB: AWU82_06655.
(5) 7,8-Dihydroneopterin 3'-triphosphate => Dihydroneopterin phosphate. Reaction R04638. No gene is listed for this step.
(6) Dihydroneopterin phosphate => 7,8-Dihydroneopterin. Reaction R04621. No gene is listed for this step.
  Alternative to steps 5-6: 7,8-Dihydroneopterin 3'-triphosphate => 7,8-Dihydroneopterin. 7,8-Dihydroneopterin 3'-triphosphate + 3 H2O <=> 7,8-Dihydroneopterin + 3 Orthophosphate (R04620, EC 3.1.3.1). Catalysed by alkaline phosphatase D: AWU82_19890, AWU82_22145.
(7) 7,8-Dihydroneopterin => 6-(Hydroxymethyl)-7,8-dihydropterin. 7,8-Dihydroneopterin <=> Glycolaldehyde + 6-(Hydroxymethyl)-7,8-dihydropterin (R03504, EC 4.1.2.25). Catalysed by 7,8-dihydroneopterin aldolase/epimerase/oxygenase: folB (AWU82_09160).
(8) 6-(Hydroxymethyl)-7,8-dihydropterin => 6-Hydroxymethyl-7,8-dihydropterin diphosphate. ATP + 6-(Hydroxymethyl)-7,8-dihydropterin <=> AMP + 6-Hydroxymethyl-7,8-dihydropterin diphosphate (R03503, EC 2.7.6.3). Catalysed by 2-amino-4-hydroxy-6-hydroxymethyldihydropteridine diphosphokinase: folK (AWU82_09165), folK (AWU82_16155).
(9) From the product of step 7: 6-(Hydroxymethyl)-7,8-dihydropterin => Dihydropteroate. 6-(Hydroxymethyl)-7,8-dihydropterin + 4-Aminobenzoate <=> Dihydropteroate + H2O (R03066, EC 2.5.1.15). Catalysed by dihydropteroate synthase: folP (AWU82_20020).
(10) From the product of step 8: 6-Hydroxymethyl-7,8-dihydropterin diphosphate => Dihydropteroate. 6-Hydroxymethyl-7,8-dihydropterin diphosphate + 4-Aminobenzoate <=> Diphosphate + Dihydropteroate (R03067, EC 2.5.1.15). Catalysed by dihydropteroate synthase: folP.
(11) Dihydropteroate => Dihydrofolate. ATP + Dihydropteroate + L-Glutamate <=> ADP + Orthophosphate + Dihydrofolate (R02237, EC 6.3.2.12, 6.3.2.17). Catalysed by dihydrofolate synthase / folylpolyglutamate synthase: AWU82_02485.
(12) Dihydrofolate <=> Tetrahydrofolate. Tetrahydrofolate + NAD+ <=> Dihydrofolate + NADH + H+ (R00936, EC 1.5.1.3). Catalysed by dihydrofolate reductase: AWU82_08045; dihydromonapterin reductase / dihydrofolate reductase: AWU82_19405. Alternatively: Tetrahydrofolate + NADP+ <=> Dihydrofolate + NADPH + H+ (R00939, EC 1.5.1.3). Catalysed by dihydrofolate reductase: AWU82_08045; dihydromonapterin reductase / dihydrofolate reductase: AWU82_19405.

[PreQ1 biosynthesis, GTP => 7-Aminomethyl-7-deazaguanine (module M00988, complete in this genome)]
(1) GTP => Formamidopyrimidine nucleoside triphosphate. Reaction R00428 (folE, AWU82_06655), as in step 1 of module M00126.
(2) Formamidopyrimidine nucleoside triphosphate => 2,5-Diaminopyrimidine nucleoside triphosphate. Reaction R05046 (folE, AWU82_06655), as in step 2 of module M00126.
(3) 2,5-Diaminopyrimidine nucleoside triphosphate => 2,5-Diamino-6-(5'-triphosphoryl-3',4'-trihydroxy-2'-oxopentyl)-amino-4-oxopyrimidine. Reaction R05048 (folE, AWU82_06655), as in step 3 of module M00126.
(4) 2,5-Diamino-6-(5'-triphosphoryl-3',4'-trihydroxy-2'-oxopentyl)-amino-4-oxopyrimidine => 7,8-Dihydroneopterin 3'-triphosphate. Reaction R04639 (folE, AWU82_06655), as in step 4 of module M00126.
(5) 7,8-Dihydroneopterin 3'-triphosphate => 6-Carboxy-5,6,7,8-tetrahydropterin. 7,8-Dihydroneopterin 3'-triphosphate + H2O <=> 6-Carboxy-5,6,7,8-tetrahydropterin + Acetaldehyde + Triphosphate (R09959, EC 4.1.2.50). Catalysed by 6-pyruvoyltetrahydropterin/6-carboxytetrahydropterin synthase: queD (AWU82_11340).
(6) 6-Carboxy-5,6,7,8-tetrahydropterin => 7-Carboxy-7-carbaguanine. 6-Carboxy-5,6,7,8-tetrahydropterin <=> 7-Carboxy-7-carbaguanine + Ammonia (R10002, EC 4.3.99.3). Catalysed by 7-carboxy-7-deazaguanine synthase: AWU82_25995.
(7) 7-Carboxy-7-carbaguanine => 7-Cyano-7-carbaguanine. 2 ATP + Ammonia + 7-Carboxy-7-carbaguanine <=> 2 AMP + 2 Diphosphate + 7-Cyano-7-carbaguanine (R09978, EC 6.3.4.20). Catalysed by 7-cyano-7-deazaguanine synthase: queC (AWU82_25990).
(8) 7-Cyano-7-carbaguanine => 7-Aminomethyl-7-carbaguanine. 7-Aminomethyl-7-carbaguanine + 2 NADP+ <=> 7-Cyano-7-carbaguanine + 2 NADPH + 2 H+ (R07605, EC 1.7.1.13). Catalysed by 7-cyano-7-deazaguanine reductase: AWU82_11890.

[Molybdenum cofactor biosynthesis, GTP => molybdenum cofactor (module M00880, complete in this genome)]
(1) GTP => (8S)-3',8-Cyclo-7,8-dihydroguanosine 5'-triphosphate. GTP + S-Adenosyl-L-methionine + Reduced acceptor <=> (8S)-3',8-Cyclo-7,8-dihydroguanosine 5'-triphosphate + 5'-Deoxyadenosine + L-Methionine + Acceptor (R09394, EC 4.1.99.22). Catalysed by GTP 3',8-cyclase: moaA (AWU82_09740), AWU82_24695.
(2) (8S)-3',8-Cyclo-7,8-dihydroguanosine 5'-triphosphate => Precursor Z. (8S)-3',8-Cyclo-7,8-dihydroguanosine 5'-triphosphate + H2O <=> Precursor Z + Diphosphate (R11372, EC 4.6.1.17). Catalysed by cyclic pyranopterin monophosphate synthase: moaC (AWU82_18090), moaC (AWU82_19060), moaC (AWU82_29030).
(3) Precursor Z => Molybdopterin. Precursor Z + 2 Thiocarboxy-[sulfur-carrier protein] <=> Molybdopterin + 2 Sulfur-carrier protein (R09395, EC 2.8.1.12). Catalysed by molybdopterin synthase catalytic subunit: AWU82_18100, AWU82_19050, AWU82_29040.
(4) Molybdopterin => Adenylated molybdopterin. ATP + Molybdopterin <=> Diphosphate + Adenylated molybdopterin (R09726, EC 2.7.7.75). Catalysed by molybdopterin adenylyltransferase: moaB (AWU82_18075), moaB (AWU82_23830).
(5) Adenylated molybdopterin => Molybdoenzyme molybdenum cofactor. Adenylated molybdopterin + Molybdate <=> Molybdoenzyme molybdenum cofactor + AMP + H2O (R09735, EC 2.10.1.1). Catalysed by molybdopterin molybdotransferase: AWU82_18070, AWU82_23825.

[Further reactions]
  GTP => 2,5-Diamino-6-(5-phospho-D-ribosylamino)pyrimidin-4(3H)-one. GTP + 4 H2O <=> Formate + 2,5-Diamino-6-(5-phospho-D-ribosylamino)pyrimidin-4(3H)-one + 2 Orthophosphate (R00425, EC 3.5.4.25). Catalysed by GTP cyclohydrolase II: ribA (AWU82_17210); 3,4-dihydroxy 2-butanone 4-phosphate synthase / GTP cyclohydrolase II: AWU82_09525, ribB (AWU82_17240).
  7,8-Dihydroneopterin 3'-triphosphate => 6-Pyruvoyltetrahydropterin. 7,8-Dihydroneopterin 3'-triphosphate <=> 6-Pyruvoyltetrahydropterin + Triphosphate (R04286, EC 4.2.3.12). Catalysed by 6-pyruvoyltetrahydropterin/6-carboxytetrahydropterin synthase: queD.
  7,8-Dihydroneopterin 3'-triphosphate <=> 7,8-Dihydromonapterin 3'-triphosphate (R11082, EC 5.1.99.7). Catalysed by D-erythro-7,8-dihydroneopterin triphosphate epimerase: AWU82_19415.
  7,8-Dihydroneopterin => 7,8-Dihydroxanthopterin. 7,8-Dihydroneopterin + Oxygen <=> 7,8-Dihydroxanthopterin + Formate + Glycolaldehyde (R11037, EC 1.13.11.81). Catalysed by 7,8-dihydroneopterin aldolase/epimerase/oxygenase: folB.
  7,8-Dihydroneopterin <=> 7,8-Dihydromonapterin (R11073, EC 5.1.99.8). Catalysed by 7,8-dihydroneopterin aldolase/epimerase/oxygenase: folB.
  7,8-Dihydromonapterin => 5,6,7,8-Tetrahydromonapterin. 5,6,7,8-Tetrahydromonapterin + NADP+ <=> 7,8-Dihydromonapterin + NADPH + H+ (R11019, EC 1.5.1.50). Catalysed by dihydromonapterin reductase / dihydrofolate reductase: AWU82_19405.
  Dihydrofolate <=> Folate. Dihydrofolate + NAD+ <=> Folate + NADH + H+ (R02235, EC 1.5.1.3). Catalysed by dihydrofolate reductase: AWU82_08045.
  Folate => Tetrahydrofolate. Tetrahydrofolate + 2 NAD+ <=> Folate + 2 NADH + 2 H+ (R00937, EC 1.5.1.3). Catalysed by dihydrofolate reductase: AWU82_08045.
  Tetrahydrofolate <=> THF-L-glutamate. ATP + Tetrahydrofolate + L-Glutamate <=> ADP + Orthophosphate + THF-L-glutamate (R00942, EC 6.3.2.17). Catalysed by dihydrofolate synthase / folylpolyglutamate synthase: AWU82_02485.
  Folate => Tetrahydrofolate. Tetrahydrofolate + 2 NADP+ <=> Folate + 2 NADPH + 2 H+ (R00940, EC 1.5.1.3). Catalysed by dihydrofolate reductase: AWU82_08045.
  Dihydrofolate <=> Folate. Dihydrofolate + NADP+ <=> Folate + NADPH + H+ (R02236, EC 1.5.1.3). Catalysed by dihydrofolate reductase: AWU82_08045.
  Tetrahydrobiopterin => 4a-Hydroxytetrahydrobiopterin. L-Phenylalanine + Tetrahydrobiopterin + Oxygen <=> L-Tyrosine + 4a-Hydroxytetrahydrobiopterin (R07211, EC 1.14.16.1). Catalysed by phenylalanine-4-hydroxylase: AWU82_00465.
  4a-Hydroxytetrahydrobiopterin => Dihydrobiopterin. 4a-Hydroxytetrahydrobiopterin <=> Dihydrobiopterin + H2O (R04734, EC 4.2.1.96). Catalysed by 4a-hydroxytetrahydrobiopterin dehydratase: AWU82_00460.
  7,8-Dihydrobiopterin => Tetrahydrobiopterin. Tetrahydrobiopterin + NADP+ <=> 7,8-Dihydrobiopterin + NADPH + H+ (R11765, EC 1.5.1.3). Catalysed by dihydrofolate reductase: AWU82_08045.
  Molybdoenzyme molybdenum cofactor => Guanylyl molybdenum cofactor. Molybdoenzyme molybdenum cofactor + GTP <=> Guanylyl molybdenum cofactor + Diphosphate (R11581, EC 2.7.7.77). Catalysed by molybdenum cofactor guanylyltransferase: AWU82_23835.
  Molybdoenzyme molybdenum cofactor => Cytidylyl molybdenum cofactor. Molybdoenzyme molybdenum cofactor + CTP <=> Cytidylyl molybdenum cofactor + Diphosphate (R11582, EC 2.7.7.76). Catalysed by molybdenum cofactor cytidylyltransferase: AWU82_24795.
  Chorismate => 4-Amino-4-deoxychorismate. Chorismate + L-Glutamine <=> 4-Amino-4-deoxychorismate + L-Glutamate (R01716, EC 2.6.1.85). Catalysed by para-aminobenzoate synthetase component I: pabB (AWU82_01760).
  4-Amino-4-deoxychorismate => 4-Aminobenzoate. 4-Amino-4-deoxychorismate <=> 4-Aminobenzoate + Pyruvate (R05553, EC 4.1.3.38). Catalysed by 4-amino-4-deoxychorismate lyase: AWU82_24730.
  THF-polyglutamate <=> THF-polyglutamate. ATP + THF-polyglutamate(n) + L-Glutamate <=> ADP + Orthophosphate + THF-polyglutamate(n+1) (R04241, EC 6.3.2.17). Catalysed by dihydrofolate synthase / folylpolyglutamate synthase: AWU82_02485.

[Modules complete in this genome]
  Tetrahydrofolate biosynthesis, GTP => THF (M00126)
  Molybdenum cofactor biosynthesis, GTP => molybdenum cofactor (M00880)
  PreQ1 biosynthesis, GTP => 7-Aminomethyl-7-deazaguanine (M00988)
